# Efferocytosis - Kingella kingae
KEGG pathway kki04148
Organism: Kingella kingae (Prokaryotes > Bacteria > Betaproteobacteria > Kingella)
Projected from a reference pathway through KEGG orthologs, so not all of it need apply to this organism.
Only part of this genome's gene assignments is listed here.
Class: Cellular Processes > Transport and catabolism

[Genes]
- petA (KKKWG1_2066): Ubiquinol-cytochrome c reductase iron-sulfur subunit [K00411; EC 7.1.1.8]
